Malonyl-CoA biosynthesis in Litorilituus sediminis

Class: Lipid metabolism. Proteins placed by automatic annotation (unreviewed entries).

Sub-pathway: malonyl-CoA from acetyl-CoA
Step 1 of 1: biotin carboxylase (EC 6.3.4.14). Genes: accC (EMK97_08590, A0A4P6P3E6)
  N(6)-biotinyl-L-lysyl-[protein] + hydrogencarbonate + ATP = N(6)-carboxybiotinyl-L-lysyl-[protein] + ADP + phosphate + H(+) [RHEA:13501]
Step 1 of 1: acetyl-CoA carboxytransferase (EC 2.1.3.15). Genes: accA (EMK97_05040, A0A4P6P4V5), accD (EMK97_17555, A0A4P6PCD5)
  N(6)-carboxybiotinyl-L-lysyl-[protein] + acetyl-CoA = N(6)-biotinyl-L-lysyl-[protein] + malonyl-CoA [RHEA:54728]
